Phylloquinone biosynthesis

Organism: Fragaria vesca
Source: Plant Reactome R-FVE-1119498; GO: phylloquinone biosynthetic process (GO:0042372)

Inferred computationally, by protein orthology, from the curated rice pathway; names of forms and residue numbers follow that pathway's proteins.

Parent pathway: Cofactor biosyntheses

Steps:

Reaction 1: isochorismate synthase, plastid
Reaction: CRSM -> isochorismate
Location: plastid stroma
Catalysed by: mrna25950.1-v1.0-hybrid, isochorismate synthase activity (EC 5.4.4.2)
Where:
  CRSM = chorismic acid
  isochorismate = isochorismic acid

Participating genes (1): mrna25950.1-v1.0-hybrid